Ribosome biogenesis in eukaryotes - Marasmius oreades (fairy-ring mushroom)
KEGG pathway more03008
Organism: Marasmius oreades (fairy-ring mushroom) (Eukaryotes > Fungi > Basidiomycetes > Agaricomycetes)
Genes are placed on KEGG's reference pathway by orthology. The organism may not use every step.
Class: Genetic Information Processing > Translation

Ribosomes are the cellular factories responsible for making proteins. In eukaryotes, ribosome biogenesis involves the production and correct assembly of four rRNAs and about 80 ribosomal proteins. It requires hundreds of factors not present in the mature particle. In the absence of these proteins, ribosome biogenesis is stalled and cell growth is terminated even under optimal growth conditions. The primary pre-rRNA transcript is assembled into the 90S pre-ribosome, which contains both 40S and 60S assembly factors. Within this complex, the pre-rRNA is cleaved. pre-60S ribosomes are subjected to several sequential processing steps in the nucleoplasm involving numerous assembly intermediates before it is exported to the cytoplasm and matured into the 60S ribosomal subunit. The pre-40S ribosome is matured to the small ribosomal subunit in the cytoplasm by cleavage.

## Genes
* CKB2 (66069547): casein kinase 2 regulatory subunit [K03115]
* E1B28_004292 (66073368): uncharacterized protein [K03115]
* E1B28_001353 (66070429): uncharacterized protein [K03097; EC 2.7.11.1]
* E1B28_000926 (66070002): uncharacterized protein [K14544]
* E1B28_006639 (66075715): uncharacterized protein [K14545]
* E1B28_009868 (66078944): uncharacterized protein [K14546]
* E1B28_001314 (66070390): uncharacterized protein [K14548]
* E1B28_004311 (66073387): uncharacterized protein [K14549]
* E1B28_000475 (66069551): uncharacterized protein [K14550]
* E1B28_001454 (66070530): uncharacterized protein [K14552]
* E1B28_007664 (66076740): uncharacterized protein [K14553]
* E1B28_008998 (66078074): uncharacterized protein [K14554]
* E1B28_001522 (66070598): uncharacterized protein [K14555]
* E1B28_004458 (66073534): uncharacterized protein [K14556]
* E1B28_009970 (66079046): uncharacterized protein [K14557]
* E1B28_005505 (66074581): uncharacterized protein [K14558]
* E1B28_011216 (66080291): uncharacterized protein [K14559]
* IMP3 (66073069): Small subunit (SSU) processome component [K14560]
* E1B28_004460 (66073536): uncharacterized protein [K14561]
* NOP1 (66079512): Small subunit processome complex component [K14563; EC 2.1.1.-]
* E1B28_009145 (66078221): uncharacterized protein [K14564]
* NOP58 (66076578): Nucleolar protein 58 [K14565]
* SNU13 (66078092): RNA binding protein snu13 [K12845]
* CBF5 (66070275): centromere/microtubule-binding protein cbf5 [K11131; EC 5.4.99.-]
* E1B28_004335 (66073411): uncharacterized protein [K11129]
* E1B28_004061 (66073137): uncharacterized protein [K11128]
* FCF1 (66079150): rRNA-processing protein fcf1 [K14566]
* E1B28_012772 (66081847): uncharacterized protein [K14567]
* E1B28_012594 (66081669): uncharacterized protein [K14568; EC 2.1.1.260]
* E1B28_012564 (66081639): uncharacterized protein [K14569]
* E1B28_008319 (66077395): uncharacterized protein [K14521; EC 2.3.1.-]
* E1B28_008889 (66077965): uncharacterized protein [K11108]
* E1B28_012494 (66081569): uncharacterized protein [K01164; EC 3.1.26.5]
* E1B28_012405 (66081480): uncharacterized protein [K14522; EC 3.1.26.5]
* E1B28_005969 (66075045): uncharacterized protein [K03538; EC 3.1.26.5]
* E1B28_009218 (66078294): uncharacterized protein [K03537; EC 3.1.26.5]
* E1B28_002402 (66071478): uncharacterized protein [K14527; EC 3.1.26.5]
* E1B28_007619 (66076695): uncharacterized protein [K03539; EC 3.1.26.5]
* E1B28_007377 (66076453): uncharacterized protein [K14530; EC 3.1.26.5]
* E1B28_004214 (66073290): uncharacterized protein [K14570; EC 3.1.-.-]
* E1B28_004267 (66073343): uncharacterized protein [K14570; EC 3.1.-.-]
* E1B28_010080 (66079156): uncharacterized protein [K13288; EC 3.1.-.-]
* E1B28_007676 (66076752): uncharacterized protein [K12618; EC 3.1.13.-]
* E1B28_004624 (66073700): uncharacterized protein [K12619; EC 3.1.13.-]
* E1B28_012652 (66081727): uncharacterized protein [K06943]
* E1B28_001836 (66070912): uncharacterized protein [K14537]
* E1B28_004025 (66073101): uncharacterized protein [K14538]
* E1B28_013506 (66082581): uncharacterized protein [K14538]
* E1B28_001550 (66070626): uncharacterized protein [K14571]
* E1B28_012139 (66081214): uncharacterized protein [K14572]
* E1B28_009976 (66079052): uncharacterized protein [K14573]
* E1B28_004110 (66073186): uncharacterized protein [K11883]
* HHP1 (66070689): casein kinase I [K14758; EC 2.7.11.1]
* E1B28_003274 (66072350): uncharacterized protein [K14758; EC 2.7.11.1]
* GSP1 (66078007): GTP-binding nuclear protein gsp1/Ran [K07936]
* XPO1 (66077844): Exportin-1 [K14290]
* E1B28_002651 (66071727): uncharacterized protein [K07562]
* E1B28_011560 (66080635): uncharacterized protein [K14284]
* E1B28_001511 (66070587): uncharacterized protein [K14285]
* TIF6 (66080094): Eukaryotic translation initiation factor 6 [K03264]
* E1B28_009831 (66078907): uncharacterized protein [K14574]
* E1B28_012560 (66081635): uncharacterized protein [K14536; EC 3.6.5.-]
* E1B28_000892 (66069968): uncharacterized protein [K14539; EC 3.6.1.-]
* E1B28_004577 (66073653): uncharacterized protein [K14575]
* E1B28_001211 (66070287): uncharacterized protein [K18532; EC 2.7.4.3]
* E1B28_012401 (66081476): uncharacterized protein [K07178; EC 2.7.11.1]
* E1B28_001142 (66070218): uncharacterized protein [K07179; EC 2.7.11.1]
